# Homologous recombination - Bifidobacterium eulemuris
KEGG pathway beu03440
Organism: Bifidobacterium eulemuris (Prokaryotes > Bacteria > Actinomycetota > Bifidobacterium)
Derived from the reference map by orthology, which does not show that the pathway is active here.
Class: Genetic Information Processing > Replication and repair

Homologous recombination (HR) is essential for the accurate repair of DNA double-strand breaks (DSBs), potentially lethal lesions. HR takes place in the late S-G2 phase of the cell cycle and involves the generation of a single-stranded region of DNA, followed by strand invasion, formation of a Holliday junction, DNA synthesis using the intact strand as a template, branch migration and resolution. It is investigated that RecA/Rad51 family proteins play a central role. The breast cancer susceptibility protein Brca2 and the RecQ helicase BLM (Bloom syndrome mutated) are tumor suppressors that maintain genome integrity, at least in part, through HR.

Genes:
BE0216_09010: polyribonucleotide nucleotidyltransferase [K00962; EC 2.7.7.8]
ruvC (BE0216_01750): crossover junction endodeoxyribonuclease RuvC [K01159; EC 3.1.21.10]
dnaB (BE0216_06425): replicative DNA helicase [K02314; EC 5.6.2.3]
BE0216_04385: DNA primase [K02316; EC 2.7.7.101]
polA (BE0216_02405): DNA polymerase I [K02335; EC 2.7.7.7]
dnaE (BE0216_11090): DNA polymerase III subunit alpha [K02337; EC 2.7.7.7]
dnaN (BE0216_07620): DNA polymerase III subunit beta [K02338; EC 2.7.7.7]
BE0216_08605: DNA polymerase III subunit delta' [K02341; EC 2.7.7.7]
BE0216_07390: 3'-5' exonuclease [K02342; EC 2.7.7.7]
dnaX (BE0216_08440): DNA polymerase III subunit gamma/tau [K02343; EC 2.7.7.7]
BE0216_02555: topoisomerase C-terminal repeat-containing protein [K03169; EC 5.6.2.1]
ruvA (BE0216_01755): holliday junction DNA helicase RuvA [K03550]
ruvB (BE0216_01760): Holliday junction branch migration DNA helicase RuvB [K03551; EC 5.6.2.4]
recA (BE0216_11740): recombination protein RecA [K03553]
recO (BE0216_11000): DNA repair protein RecO (recombination protein O) [K03584]
BE0216_02985: DNA repair protein RecN [K03631]
recQ (BE0216_04550): DNA helicase RecQ [K03654; EC 5.6.2.4]
BE0216_05775: ATP-dependent DNA helicase RecG [K03655; EC 5.6.2.4]
BE0216_06745: putative DNA binding domain-containing protein [K03655; EC 5.6.2.4]
BE0216_07590: putative DNA binding domain-containing protein [K03655; EC 5.6.2.4]
BE0216_07740: putative DNA binding domain-containing protein [K03655; EC 5.6.2.4]
BE0216_08465: putative DNA binding domain-containing protein [K03655; EC 5.6.2.4]
BE0216_10435: putative DNA binding domain-containing protein [K03655; EC 5.6.2.4]
BE0216_01025: UvrD-helicase domain-containing protein [K03657; EC 5.6.2.4]
BE0216_10065: UvrD-helicase domain-containing protein [K03657; EC 5.6.2.4]
BE0216_10960: ATP-dependent helicase [K03657; EC 5.6.2.4]
BE0216_03560: primosomal protein N' [K04066; EC 5.6.2.4]
recR (BE0216_08445): recombination protein RecR [K06187]
BE0216_10280: AAA family ATPase [K15255; EC 5.6.2.3]
